# Cytoskeleton organisation > plastid movement > motility factor (CHUP)

Organism: Pisum sativum
Source: MapMan bin assignment (PLAZA 5.0)

Genes assigned to this bin (2):
- Psat6g181200
- Psat0s629g0240

Identifier: 20.5.1
Parent bin: Cytoskeleton organisation > plastid movement
